A KEGG organism pathway
Organism: Staphylococcus ureilyticus (Prokaryotes > Bacteria > Bacilli > Staphylococcus)
Projected from a reference pathway through KEGG orthologs, so not all of it need apply to this organism.

Reaction sequence 1:
1. Tetrahydrofolate <=> 5,10-Methylenetetrahydrofolate. 5,10-Methylenetetrahydrofolate + Glycine + H2O <=> Tetrahydrofolate + L-Serine (R00945, EC 2.1.2.1). Catalysed by glycine hydroxymethyltransferase: MUA21_08820.
2. 5,10-Methylenetetrahydrofolate <=> 5,10-Methenyltetrahydrofolate. 5,10-Methylenetetrahydrofolate + NADP+ <=> 5,10-Methenyltetrahydrofolate + NADPH (R01220, EC 1.5.1.5). Catalysed by methylenetetrahydrofolate dehydrogenase (NADP+) / methenyltetrahydrofolate cyclohydrolase: folD (MUA21_03820).
3. 5,10-Methenyltetrahydrofolate <=> 10-Formyltetrahydrofolate. 5,10-Methenyltetrahydrofolate + H2O <=> 10-Formyltetrahydrofolate + H+ (R01655, EC 3.5.4.9). Catalysed by methylenetetrahydrofolate dehydrogenase (NADP+) / methenyltetrahydrofolate cyclohydrolase: folD.
4. 10-Formyltetrahydrofolate <=> Tetrahydrofolate. Tetrahydrofolate + Formate + ATP <=> ADP + Orthophosphate + 10-Formyltetrahydrofolate (R00943, EC 6.3.4.3). Catalysed by formate--tetrahydrofolate ligase: MUA21_07375.

Reaction sequence 2:
1. Choline => Betaine aldehyde. Choline + Acceptor <=> Betaine aldehyde + Reduced acceptor (R01025, EC 1.1.99.1). Catalysed by choline dehydrogenase: betA (MUA21_11615).
2. Betaine aldehyde => Betaine. Betaine aldehyde + NAD+ + H2O <=> Betaine + NADH + 2 H+ (R02565, EC 1.2.1.8). Catalysed by betaine-aldehyde dehydrogenase: betB (MUA21_11620). Alternatively: Betaine aldehyde + NADP+ + H2O <=> Betaine + NADPH + 2 H+ (R02566, EC 1.2.1.8). Catalysed by betaine-aldehyde dehydrogenase: betB.

Further reactions:
  L-Methionine => S-Adenosyl-L-methionine. Orthophosphate + Diphosphate + S-Adenosyl-L-methionine <=> ATP + L-Methionine + H2O (R00177, EC 2.5.1.6). Catalysed by S-adenosylmethionine synthetase: metK (MUA21_07640).
  5-Methyltetrahydrofolate <=> Tetrahydrofolate. 5-Methyltetrahydrofolate + L-Homocysteine <=> Tetrahydrofolate + L-Methionine (R00946, EC 2.1.1.13). Catalysed by methionine synthase / methylenetetrahydrofolate reductase (NADH): MUA21_13005.
  Tetrahydrofolate <=> 5,10-Methylenetetrahydrofolate. [Protein]-S8-aminomethyldihydrolipoyllysine + Tetrahydrofolate <=> Dihydrolipoylprotein + 5,10-Methylenetetrahydrofolate + Ammonia (R04125, EC 2.1.2.10). Catalysed by glycine cleavage system T protein (aminomethyltransferase): gcvT (MUA21_06415).
  5,10-Methylenetetrahydrofolate <=> Dihydrofolate. dUMP + 5,10-Methylenetetrahydrofolate <=> Dihydrofolate + dTMP (R02101, EC 2.1.1.45). Catalysed by thymidylate synthase: MUA21_05935.
  Dihydrofolate <=> Tetrahydrofolate. Tetrahydrofolate + NAD+ <=> Dihydrofolate + NADH + H+ (R00936, EC 1.5.1.3). Catalysed by dihydrofolate reductase: MUA21_05930.
  Dihydrofolate <=> Tetrahydrofolate. Tetrahydrofolate + NADP+ <=> Dihydrofolate + NADPH + H+ (R00939, EC 1.5.1.3). Catalysed by dihydrofolate reductase: MUA21_05930.
  5,10-Methylenetetrahydrofolate => 5-Methyltetrahydrofolate. 5-Methyltetrahydrofolate + NAD+ <=> 5,10-Methylenetetrahydrofolate + NADH + H+ (R07168, EC 1.5.1.54). Catalysed by methionine synthase / methylenetetrahydrofolate reductase (NADH): MUA21_13005.
  5,10-Methenyltetrahydrofolate => Folinic acid. Folinic acid <=> 5,10-Methenyltetrahydrofolate + H2O (R02300, EC 2.1.2.10). Catalysed by glycine cleavage system T protein (aminomethyltransferase): gcvT.
  Folinic acid => 5,10-Methenyltetrahydrofolate. ATP + Folinic acid + H+ <=> ADP + Orthophosphate + 5,10-Methenyltetrahydrofolate (R02301, EC 6.3.3.2). Catalysed by 5-formyltetrahydrofolate cyclo-ligase: MUA21_06480.
  5,10-Methenyltetrahydrofolate => Tetrahydrofolate. 5'-Phosphoribosylglycinamide + 5,10-Methenyltetrahydrofolate + H2O <=> 5'-Phosphoribosyl-N-formylglycinamide + Tetrahydrofolate (R04326, EC 2.1.2.2). Catalysed by phosphoribosylglycinamide formyltransferase 1: purN (MUA21_03865).
  10-Formyltetrahydrofolate => Tetrahydrofolate. 10-Formyltetrahydrofolate + H2O <=> Formate + Tetrahydrofolate (R00944, EC 3.5.1.10). Catalysed by formyltetrahydrofolate deformylase: purU (MUA21_07805).
  10-Formyltetrahydrofolate <=> Tetrahydrofolate. 10-Formyltetrahydrofolate + 5'-Phosphoribosylglycinamide <=> Tetrahydrofolate + 5'-Phosphoribosyl-N-formylglycinamide (R04325, EC 2.1.2.2). Catalysed by phosphoribosylglycinamide formyltransferase 1: purN.
  10-Formyltetrahydrofolate <=> Tetrahydrofolate. 10-Formyltetrahydrofolate + 1-(5'-Phosphoribosyl)-5-amino-4-imidazolecarboxamide <=> Tetrahydrofolate + 1-(5'-Phosphoribosyl)-5-formamido-4-imidazolecarboxamide (R04560, EC 2.1.2.3). Catalysed by phosphoribosylaminoimidazolecarboxamide formyltransferase / IMP cyclohydrolase: purH (MUA21_03870).
  Folate => Tetrahydrofolate. Tetrahydrofolate + 2 NAD+ <=> Folate + 2 NADH + 2 H+ (R00937, EC 1.5.1.3). Catalysed by dihydrofolate reductase: MUA21_05930.
  Folate => Tetrahydrofolate. Tetrahydrofolate + 2 NADP+ <=> Folate + 2 NADPH + 2 H+ (R00940, EC 1.5.1.3). Catalysed by dihydrofolate reductase: MUA21_05930.
  Folate <=> Dihydrofolate. Dihydrofolate + NAD+ <=> Folate + NADH + H+ (R02235, EC 1.5.1.3). Catalysed by dihydrofolate reductase: MUA21_05930.
  Folate <=> Dihydrofolate. Dihydrofolate + NADP+ <=> Folate + NADPH + H+ (R02236, EC 1.5.1.3). Catalysed by dihydrofolate reductase: MUA21_05930.

Other genes on the map:
  gcvPA (MUA21_06410): aminomethyl-transferring glycine dehydrogenase subunit GcvPA [K00282; EC 1.4.4.2]
  gcvPB (MUA21_06405): aminomethyl-transferring glycine dehydrogenase subunit GcvPB [K00283; EC 1.4.4.2]
  lpdA (MUA21_03985): dihydrolipoyl dehydrogenase [K00382; EC 1.8.1.4]
  lpdA (MUA21_06320): dihydrolipoyl dehydrogenase [K00382; EC 1.8.1.4]
  gcvH (MUA21_02985): glycine cleavage system protein GcvH [K02437]

This pathway is One carbon pool by folate - Staphylococcus ureilyticus.
KEGG pathway sury00670
Class: Metabolism > Metabolism of cofactors and vitamins

Modules complete in this genome:
  Tetrahydrofolate biosynthesis, GTP => THF (M00126)
  C1-unit interconversion, prokaryotes (M00140)
  Betaine biosynthesis, choline => betaine (M00555)
  Glycine cleavage system (M00621)
